Organism: Glycine max
Source: PlantRegMap (part 1 of 2)
Method: promoter scan with the factor's binding motif, no further support

Genes with the motif in their promoter (2497):
Glyma.01G001300, Glyma.01G002400, Glyma.01G002700, Glyma.01G009400, Glyma.01G011000, Glyma.01G013000, Glyma.01G013800, Glyma.01G015500, Glyma.01G017100, Glyma.01G018500, Glyma.01G019800, Glyma.01G020900, Glyma.01G028900, Glyma.01G033200, Glyma.01G039300, Glyma.01G042000, Glyma.01G049300, Glyma.01G050200, Glyma.01G051100, Glyma.01G052100, Glyma.01G053800, Glyma.01G057600, Glyma.01G057900, Glyma.01G062500, Glyma.01G064700,
Glyma.01G071400, Glyma.01G076100, Glyma.01G080200, Glyma.01G081000, Glyma.01G081700, Glyma.01G086900, Glyma.01G088600, Glyma.01G092800, Glyma.01G093300, Glyma.01G094500, Glyma.01G097700, Glyma.01G099200, Glyma.01G100100, Glyma.01G102600, Glyma.01G103800, Glyma.01G108800, Glyma.01G109100, Glyma.01G111500, Glyma.01G111900, Glyma.01G116000, Glyma.01G116400, Glyma.01G119800, Glyma.01G121600, Glyma.01G123700, Glyma.01G129700,
Glyma.01G130600, Glyma.01G133200, Glyma.01G134300, Glyma.01G135800, Glyma.01G141000, Glyma.01G142900, Glyma.01G144300, Glyma.01G145500, Glyma.01G146400, Glyma.01G147000, Glyma.01G149900, Glyma.01G158000, Glyma.01G161400, Glyma.01G162500, Glyma.01G165200, Glyma.01G165900, Glyma.01G172100, Glyma.01G177300, Glyma.01G178600, Glyma.01G180900, Glyma.01G187700, Glyma.01G188000, Glyma.01G188300, Glyma.01G189700, Glyma.01G191000,
Glyma.01G193000, Glyma.01G193600, Glyma.01G195200, Glyma.01G198100, Glyma.01G202800, Glyma.01G203100, Glyma.01G205700, Glyma.01G207200, Glyma.01G212700, Glyma.01G215500, Glyma.01G224100, Glyma.01G224500, Glyma.01G227000, Glyma.01G233500, Glyma.01G233700, Glyma.01G233800, Glyma.01G236000, Glyma.01G239400, Glyma.01G239600, Glyma.01G239800, Glyma.01G241500, Glyma.01G244500, Glyma.01G245000, Glyma.02G001300, Glyma.02G006100,
Glyma.02G007500, Glyma.02G008100, Glyma.02G009100, Glyma.02G013600, Glyma.02G017900, Glyma.02G018800, Glyma.02G019000, Glyma.02G020600, Glyma.02G021500, Glyma.02G022600, Glyma.02G025800, Glyma.02G028000, Glyma.02G036300, Glyma.02G037800, Glyma.02G040500, Glyma.02G041300, Glyma.02G043400, Glyma.02G044400, Glyma.02G045800, Glyma.02G050000, Glyma.02G050900, Glyma.02G051700, Glyma.02G053300, Glyma.02G055200, Glyma.02G060700,
Glyma.02G062300, Glyma.02G062500, Glyma.02G068500, Glyma.02G071400, Glyma.02G083100, Glyma.02G088100, Glyma.02G090400, Glyma.02G092600, Glyma.02G097000, Glyma.02G098700, Glyma.02G100100, Glyma.02G101500, Glyma.02G102400, Glyma.02G106700, Glyma.02G109700, Glyma.02G112100, Glyma.02G113100, Glyma.02G115600, Glyma.02G118300, Glyma.02G120100, Glyma.02G126000, Glyma.02G130400, Glyma.02G130900, Glyma.02G133100, Glyma.02G134000,
Glyma.02G134200, Glyma.02G134400, Glyma.02G136400, Glyma.02G138900, Glyma.02G141300, Glyma.02G145200, Glyma.02G145300, Glyma.02G147600, Glyma.02G148200, Glyma.02G148400, Glyma.02G151200, Glyma.02G151600, Glyma.02G154100, Glyma.02G158700, Glyma.02G158800, Glyma.02G159500, Glyma.02G163000, Glyma.02G163500, Glyma.02G163700, Glyma.02G164400, Glyma.02G164500, Glyma.02G164800, Glyma.02G166200, Glyma.02G167000, Glyma.02G169700,
Glyma.02G170500, Glyma.02G171800, Glyma.02G172100, Glyma.02G179700, Glyma.02G180900, Glyma.02G183500, Glyma.02G185800, Glyma.02G187800, Glyma.02G190600, Glyma.02G195800, Glyma.02G195900, Glyma.02G198200, Glyma.02G202500, Glyma.02G203200, Glyma.02G204100, Glyma.02G206300, Glyma.02G208800, Glyma.02G214700, Glyma.02G220700, Glyma.02G222300, Glyma.02G223700, Glyma.02G228800, Glyma.02G229300, Glyma.02G230000, Glyma.02G232800,
Glyma.02G235700, Glyma.02G240300, Glyma.02G243100, Glyma.02G246600, Glyma.02G252400, Glyma.02G252900, Glyma.02G258100, Glyma.02G260800, Glyma.02G262500, Glyma.02G265000, Glyma.02G266400, Glyma.02G271400, Glyma.02G273500, Glyma.02G274800, Glyma.02G275400, Glyma.02G277300, Glyma.02G280500, Glyma.02G281200, Glyma.02G281600, Glyma.02G281800, Glyma.02G282000, Glyma.02G284900, Glyma.02G287900, Glyma.02G288900, Glyma.02G291000,
Glyma.02G294500, Glyma.02G297100, Glyma.02G299100, Glyma.02G303800, Glyma.02G310500, Glyma.03G002000, Glyma.03G003100, Glyma.03G003200, Glyma.03G003300, Glyma.03G005900, Glyma.03G008100, Glyma.03G010800, Glyma.03G011900, Glyma.03G020300, Glyma.03G020400, Glyma.03G020500, Glyma.03G020700, Glyma.03G021100, Glyma.03G023000, Glyma.03G024200, Glyma.03G024300, Glyma.03G024400, Glyma.03G024500, Glyma.03G024800, Glyma.03G024900,
Glyma.03G025000, Glyma.03G025200, Glyma.03G027500, Glyma.03G028900, Glyma.03G029300, Glyma.03G034100, Glyma.03G034300, Glyma.03G034400, Glyma.03G034500, Glyma.03G036100, Glyma.03G037000, Glyma.03G037100, Glyma.03G037300, Glyma.03G037400, Glyma.03G037800, Glyma.03G037900, Glyma.03G038800, Glyma.03G039100, Glyma.03G039200, Glyma.03G040100, Glyma.03G040500, Glyma.03G041700, Glyma.03G043000, Glyma.03G043200, Glyma.03G043500,
Glyma.03G043600, Glyma.03G043900, Glyma.03G044000, Glyma.03G044700, Glyma.03G044800, Glyma.03G045300, Glyma.03G046500, Glyma.03G047000, Glyma.03G048000, Glyma.03G048400, Glyma.03G048600, Glyma.03G050500, Glyma.03G051200, Glyma.03G055200, Glyma.03G060200, Glyma.03G060300, Glyma.03G061000, Glyma.03G063300, Glyma.03G064100, Glyma.03G071200, Glyma.03G072300, Glyma.03G073200, Glyma.03G075200, Glyma.03G075400, Glyma.03G077100,
Glyma.03G077300, Glyma.03G081000, Glyma.03G085500, Glyma.03G087000, Glyma.03G087100, Glyma.03G088700, Glyma.03G088800, Glyma.03G092700, Glyma.03G093200, Glyma.03G094000, Glyma.03G103500, Glyma.03G111400, Glyma.03G115200, Glyma.03G117200, Glyma.03G117300, Glyma.03G118200, Glyma.03G119600, Glyma.03G120300, Glyma.03G120900, Glyma.03G125000, Glyma.03G125600, Glyma.03G126100, Glyma.03G126600, Glyma.03G132300, Glyma.03G133300,
Glyma.03G133600, Glyma.03G137000, Glyma.03G140400, Glyma.03G140600, Glyma.03G146100, Glyma.03G146200, Glyma.03G146700, Glyma.03G147900, Glyma.03G149000, Glyma.03G150300, Glyma.03G153000, Glyma.03G153400, Glyma.03G154600, Glyma.03G154700, Glyma.03G163400, Glyma.03G167100, Glyma.03G171900, Glyma.03G176700, Glyma.03G180100, Glyma.03G181200, Glyma.03G181700, Glyma.03G183500, Glyma.03G185800, Glyma.03G191300, Glyma.03G195800,
Glyma.03G201500, Glyma.03G208200, Glyma.03G213900, Glyma.03G215200, Glyma.03G216200, Glyma.03G221200, Glyma.03G222000, Glyma.03G224100, Glyma.03G227800, Glyma.03G233200, Glyma.03G234700, Glyma.03G234800, Glyma.03G239500, Glyma.03G245500, Glyma.03G246900, Glyma.03G247300, Glyma.03G247700, Glyma.03G250000, Glyma.03G252800, Glyma.03G260600, Glyma.03G263800, Glyma.04G001400, Glyma.04G005600, Glyma.04G006800, Glyma.04G010300,
Glyma.04G012300, Glyma.04G015600, Glyma.04G019400, Glyma.04G020100, Glyma.04G020200, Glyma.04G021500, Glyma.04G035400, Glyma.04G040800, Glyma.04G043400, Glyma.04G045000, Glyma.04G047000, Glyma.04G047400, Glyma.04G047900, Glyma.04G051200, Glyma.04G052100, Glyma.04G054100, Glyma.04G058500, Glyma.04G058900, Glyma.04G062800, Glyma.04G063900, Glyma.04G070100, Glyma.04G071700, Glyma.04G075600, Glyma.04G076500, Glyma.04G077100,
Glyma.04G078800, Glyma.04G079500, Glyma.04G081400, Glyma.04G082300, Glyma.04G083600, Glyma.04G084000, Glyma.04G084500, Glyma.04G090200, Glyma.04G091600, Glyma.04G091700, Glyma.04G093000, Glyma.04G095700, Glyma.04G096400, Glyma.04G098100, Glyma.04G100200, Glyma.04G100400, Glyma.04G103200, Glyma.04G106100, Glyma.04G108100, Glyma.04G108800, Glyma.04G112600, Glyma.04G118800, Glyma.04G119000, Glyma.04G120500, Glyma.04G123800,
Glyma.04G124800, Glyma.04G126300, Glyma.04G126500, Glyma.04G131100, Glyma.04G131600, Glyma.04G133900, Glyma.04G135900, Glyma.04G147300, Glyma.04G150300, Glyma.04G151200, Glyma.04G152300, Glyma.04G153300, Glyma.04G154000, Glyma.04G154300, Glyma.04G157400, Glyma.04G158700, Glyma.04G160400, Glyma.04G164100, Glyma.04G166300, Glyma.04G167500, Glyma.04G170900, Glyma.04G172000, Glyma.04G173200, Glyma.04G176400, Glyma.04G182200,
Glyma.04G184700, Glyma.04G188300, Glyma.04G190000, Glyma.04G193300, Glyma.04G193400, Glyma.04G195000, Glyma.04G195400, Glyma.04G196100, Glyma.04G196900, Glyma.04G198700, Glyma.04G199400, Glyma.04G199600, Glyma.04G200500, Glyma.04G203900, Glyma.04G204100, Glyma.04G206600, Glyma.04G208300, Glyma.04G208700, Glyma.04G215900, Glyma.04G219100, Glyma.04G226000, Glyma.04G227800, Glyma.04G228000, Glyma.04G228800, Glyma.04G229200,
Glyma.04G241200, Glyma.04G242500, Glyma.04G245100, Glyma.04G246700, Glyma.04G247800, Glyma.04G248300, Glyma.04G253400, Glyma.04G254500, Glyma.04G254600, Glyma.05G001000, Glyma.05G002700, Glyma.05G008300, Glyma.05G010300, Glyma.05G010400, Glyma.05G014900, Glyma.05G016000, Glyma.05G018000, Glyma.05G018300, Glyma.05G018900, Glyma.05G022600, Glyma.05G026200, Glyma.05G030000, Glyma.05G030600, Glyma.05G032500, Glyma.05G033300,
Glyma.05G035800, Glyma.05G041500, Glyma.05G046800, Glyma.05G048000, Glyma.05G049800, Glyma.05G050200, Glyma.05G050300, Glyma.05G052100, Glyma.05G053100, Glyma.05G057200, Glyma.05G058700, Glyma.05G058800, Glyma.05G060500, Glyma.05G063200, Glyma.05G064500, Glyma.05G065300, Glyma.05G065400, Glyma.05G067300, Glyma.05G067500, Glyma.05G068900, Glyma.05G070300, Glyma.05G072700, Glyma.05G072800, Glyma.05G077400, Glyma.05G078200,
Glyma.05G078500, Glyma.05G080600, Glyma.05G082000, Glyma.05G082300, Glyma.05G084700, Glyma.05G089500, Glyma.05G091400, Glyma.05G092400, Glyma.05G092500, Glyma.05G092700, Glyma.05G093500, Glyma.05G094000, Glyma.05G102500, Glyma.05G105800, Glyma.05G109900, Glyma.05G116000, Glyma.05G116100, Glyma.05G116700, Glyma.05G118800, Glyma.05G119100, Glyma.05G122000, Glyma.05G122500, Glyma.05G123800, Glyma.05G127800, Glyma.05G130000,
Glyma.05G134100, Glyma.05G137200, Glyma.05G141400, Glyma.05G142700, Glyma.05G143600, Glyma.05G145300, Glyma.05G147400, Glyma.05G147700, Glyma.05G147900, Glyma.05G152100, Glyma.05G153100, Glyma.05G155300, Glyma.05G157500, Glyma.05G157600, Glyma.05G159000, Glyma.05G159900, Glyma.05G166600, Glyma.05G168500, Glyma.05G169500, Glyma.05G171100, Glyma.05G171400, Glyma.05G176300, Glyma.05G177700, Glyma.05G178600, Glyma.05G178900,
Glyma.05G181000, Glyma.05G181800, Glyma.05G182000, Glyma.05G183600, Glyma.05G186100, Glyma.05G189800, Glyma.05G190700, Glyma.05G191400, Glyma.05G201600, Glyma.05G205100, Glyma.05G205500, Glyma.05G208200, Glyma.05G209100, Glyma.05G211800, Glyma.05G213400, Glyma.05G215700, Glyma.05G216700, Glyma.05G219900, Glyma.05G221300, Glyma.05G221600, Glyma.05G223600, Glyma.05G227700, Glyma.05G228900, Glyma.05G231000, Glyma.05G231900,
Glyma.05G242000, Glyma.05G242500, Glyma.05G245900, Glyma.05G248800, Glyma.06G000100, Glyma.06G002600, Glyma.06G010200, Glyma.06G012100, Glyma.06G017800, Glyma.06G022800, Glyma.06G023200, Glyma.06G023600, Glyma.06G036700, Glyma.06G037300, Glyma.06G050100, Glyma.06G050600, Glyma.06G050800, Glyma.06G051900, Glyma.06G057600, Glyma.06G059300, Glyma.06G059600, Glyma.06G061200, Glyma.06G061400, Glyma.06G061800, Glyma.06G065100,
Glyma.06G067100, Glyma.06G069300, Glyma.06G070600, Glyma.06G072700, Glyma.06G074100, Glyma.06G076800, Glyma.06G077800, Glyma.06G078200, Glyma.06G080400, Glyma.06G086100, Glyma.06G095500, Glyma.06G099800, Glyma.06G100700, Glyma.06G101100, Glyma.06G101900, Glyma.06G104200, Glyma.06G108300, Glyma.06G114400, Glyma.06G126400, Glyma.06G128900, Glyma.06G132100, Glyma.06G133000, Glyma.06G133600, Glyma.06G136000, Glyma.06G137100,
Glyma.06G144000, Glyma.06G147200, Glyma.06G150200, Glyma.06G150600, Glyma.06G154700, Glyma.06G155700, Glyma.06G157400, Glyma.06G159900, Glyma.06G160500, Glyma.06G164600, Glyma.06G165000, Glyma.06G166600, Glyma.06G166700, Glyma.06G167400, Glyma.06G167900, Glyma.06G170800, Glyma.06G172100, Glyma.06G172200, Glyma.06G172700, Glyma.06G174500, Glyma.06G176400, Glyma.06G178100, Glyma.06G181700, Glyma.06G184700, Glyma.06G184800,
Glyma.06G187200, Glyma.06G188500, Glyma.06G190100, Glyma.06G195300, Glyma.06G197300, Glyma.06G198100, Glyma.06G198300, Glyma.06G199900, Glyma.06G202400, Glyma.06G205000, Glyma.06G207200, Glyma.06G215300, Glyma.06G215800, Glyma.06G217900, Glyma.06G218900, Glyma.06G223100, Glyma.06G224000, Glyma.06G226200, Glyma.06G226300, Glyma.06G227500, Glyma.06G228800, Glyma.06G231000, Glyma.06G232900, Glyma.06G235900, Glyma.06G240200,
Glyma.06G243900, Glyma.06G244200, Glyma.06G247300, Glyma.06G250000, Glyma.06G250800, Glyma.06G252900, Glyma.06G253800, Glyma.06G254300, Glyma.06G256300, Glyma.06G258200, Glyma.06G262500, Glyma.06G263500, Glyma.06G266100, Glyma.06G267900, Glyma.06G268800, Glyma.06G274400, Glyma.06G274700, Glyma.06G274800, Glyma.06G277300, Glyma.06G279400, Glyma.06G280900, Glyma.06G283300, Glyma.06G284000, Glyma.06G285000, Glyma.06G288000,
Glyma.06G290600, Glyma.06G291700, Glyma.06G291900, Glyma.06G292300, Glyma.06G294000, Glyma.06G294100, Glyma.06G299700, Glyma.06G308200, Glyma.06G308800, Glyma.06G311100, Glyma.06G316100, Glyma.06G323300, Glyma.06G324300, Glyma.06G325300, Glyma.06G325400, Glyma.07G003100, Glyma.07G005300, Glyma.07G005700, Glyma.07G006900, Glyma.07G007500, Glyma.07G008800, Glyma.07G014400, Glyma.07G016000, Glyma.07G024700, Glyma.07G027200,
Glyma.07G030700, Glyma.07G030800, Glyma.07G030900, Glyma.07G033100, Glyma.07G034600, Glyma.07G037200, Glyma.07G041800, Glyma.07G042900, Glyma.07G044300, Glyma.07G045900, Glyma.07G047600, Glyma.07G051100, Glyma.07G054000, Glyma.07G054600, Glyma.07G057500, Glyma.07G057800, Glyma.07G058900, Glyma.07G063300, Glyma.07G064100, Glyma.07G064500, Glyma.07G066300, Glyma.07G069400, Glyma.07G071200, Glyma.07G071300, Glyma.07G072000,
Glyma.07G078700, Glyma.07G082400, Glyma.07G087400, Glyma.07G088300, Glyma.07G090900, Glyma.07G095800, Glyma.07G095900, Glyma.07G103400, Glyma.07G103900, Glyma.07G109300, Glyma.07G113600, Glyma.07G115000, Glyma.07G117500, Glyma.07G118500, Glyma.07G123100, Glyma.07G125900, Glyma.07G127000, Glyma.07G129900, Glyma.07G130600, Glyma.07G138800, Glyma.07G139400, Glyma.07G140100, Glyma.07G145200, Glyma.07G149500, Glyma.07G150500,
Glyma.07G151200, Glyma.07G151400, Glyma.07G154000, Glyma.07G155700, Glyma.07G156100, Glyma.07G156400, Glyma.07G157100, Glyma.07G157200, Glyma.07G158700, Glyma.07G161600, Glyma.07G166200, Glyma.07G166700, Glyma.07G169500, Glyma.07G170700, Glyma.07G176900, Glyma.07G177500, Glyma.07G179300, Glyma.07G180100, Glyma.07G181900, Glyma.07G184100, Glyma.07G184700, Glyma.07G185600, Glyma.07G187500, Glyma.07G193600, Glyma.07G194500,
Glyma.07G196300, Glyma.07G198800, Glyma.07G199500, Glyma.07G201800, Glyma.07G204300, Glyma.07G211000, Glyma.07G211200, Glyma.07G219100, Glyma.07G220400, Glyma.07G222300, Glyma.07G222400, Glyma.07G225400, Glyma.07G227900, Glyma.07G228500, Glyma.07G229200, Glyma.07G231200, Glyma.07G232900, Glyma.07G233000, Glyma.07G234000, Glyma.07G235800, Glyma.07G237000, Glyma.07G237900, Glyma.07G238700, Glyma.07G247200, Glyma.07G248000,
Glyma.07G253400, Glyma.07G254400, Glyma.07G254800, Glyma.07G254900, Glyma.07G259600, Glyma.07G270600, Glyma.07G272600, Glyma.08G005000, Glyma.08G007200, Glyma.08G007300, Glyma.08G015600, Glyma.08G015800, Glyma.08G018100, Glyma.08G019900, Glyma.08G022900, Glyma.08G027200, Glyma.08G029700, Glyma.08G029800, Glyma.08G033900, Glyma.08G036000, Glyma.08G038500, Glyma.08G039300, Glyma.08G040400, Glyma.08G042800, Glyma.08G054600,
Glyma.08G056500, Glyma.08G056600, Glyma.08G056700, Glyma.08G057100, Glyma.08G057400, Glyma.08G066000, Glyma.08G070600, Glyma.08G074300, Glyma.08G075100, Glyma.08G077600, Glyma.08G077800, Glyma.08G078800, Glyma.08G088100, Glyma.08G088300, Glyma.08G088800, Glyma.08G090400, Glyma.08G091100, Glyma.08G092200, Glyma.08G094500, Glyma.08G103300, Glyma.08G104800, Glyma.08G105100, Glyma.08G106500, Glyma.08G108600, Glyma.08G108800,
Glyma.08G109200, Glyma.08G110400, Glyma.08G110500, Glyma.08G110700, Glyma.08G114800, Glyma.08G116800, Glyma.08G117700, Glyma.08G120700, Glyma.08G126400, Glyma.08G127700, Glyma.08G130600, Glyma.08G132200, Glyma.08G140200, Glyma.08G140800, Glyma.08G142300, Glyma.08G142600, Glyma.08G144200, Glyma.08G144400, Glyma.08G146000, Glyma.08G148200, Glyma.08G154400, Glyma.08G156500, Glyma.08G156900, Glyma.08G165600, Glyma.08G168300,
Glyma.08G169100, Glyma.08G169500, Glyma.08G173100, Glyma.08G174800, Glyma.08G175500, Glyma.08G177900, Glyma.08G180900, Glyma.08G183600, Glyma.08G190300, Glyma.08G204100, Glyma.08G204400, Glyma.08G205700, Glyma.08G208100, Glyma.08G209100, Glyma.08G210100, Glyma.08G212100, Glyma.08G212500, Glyma.08G215700, Glyma.08G216100, Glyma.08G218000, Glyma.08G218900, Glyma.08G222600, Glyma.08G222700, Glyma.08G223300, Glyma.08G223700,
Glyma.08G225600, Glyma.08G230200, Glyma.08G236800, Glyma.08G242500, Glyma.08G242900, Glyma.08G243100, Glyma.08G247200, Glyma.08G248400, Glyma.08G251000, Glyma.08G251300, Glyma.08G251500, Glyma.08G251900, Glyma.08G254200, Glyma.08G255100, Glyma.08G255400, Glyma.08G256300, Glyma.08G263800, Glyma.08G265100, Glyma.08G266900, Glyma.08G269700, Glyma.08G272600, Glyma.08G275200, Glyma.08G277500, Glyma.08G279000, Glyma.08G280900,
Glyma.08G281000, Glyma.08G281100, Glyma.08G281200, Glyma.08G281500, Glyma.08G282100, Glyma.08G282800, Glyma.08G284100, Glyma.08G285500, Glyma.08G286000, Glyma.08G286400, Glyma.08G287800, Glyma.08G288900, Glyma.08G292100, Glyma.08G292800, Glyma.08G296300, Glyma.08G304200, Glyma.08G309500, Glyma.08G312800, Glyma.08G318300, Glyma.08G319900, Glyma.08G328100, Glyma.08G328400, Glyma.08G334800, Glyma.08G337300, Glyma.08G339800,
Glyma.08G344000, Glyma.08G344400, Glyma.08G345500, Glyma.08G345600, Glyma.08G349000, Glyma.08G350300, Glyma.08G352400, Glyma.08G358400, Glyma.08G360000, Glyma.08G361600, Glyma.08G362300, Glyma.08G367500, Glyma.09G000500, Glyma.09G004200, Glyma.09G005700, Glyma.09G010000, Glyma.09G010900, Glyma.09G012700, Glyma.09G014100, Glyma.09G026800, Glyma.09G028400, Glyma.09G031300, Glyma.09G035900, Glyma.09G036100, Glyma.09G036500,
Glyma.09G037000, Glyma.09G040400, Glyma.09G046100, Glyma.09G048100, Glyma.09G050700, Glyma.09G053800, Glyma.09G057500, Glyma.09G057700, Glyma.09G058500, Glyma.09G060300, Glyma.09G060600, Glyma.09G061100, Glyma.09G061900, Glyma.09G064600, Glyma.09G065800, Glyma.09G072000, Glyma.09G075200, Glyma.09G078200, Glyma.09G080800, Glyma.09G083700, Glyma.09G086300, Glyma.09G086400, Glyma.09G094200, Glyma.09G094700, Glyma.09G094900,
Glyma.09G098900, Glyma.09G107500, Glyma.09G108000, Glyma.09G108300, Glyma.09G109400, Glyma.09G110000, Glyma.09G110600, Glyma.09G113400, Glyma.09G116200, Glyma.09G118000, Glyma.09G118600, Glyma.09G119900, Glyma.09G120600, Glyma.09G121100, Glyma.09G121700, Glyma.09G121800, Glyma.09G121900, Glyma.09G123100, Glyma.09G126200, Glyma.09G128000, Glyma.09G128700, Glyma.09G129100, Glyma.09G132500, Glyma.09G134500, Glyma.09G135900,
Glyma.09G138500, Glyma.09G139800, Glyma.09G139900, Glyma.09G140900, Glyma.09G146000, Glyma.09G146500, Glyma.09G147400, Glyma.09G149500, Glyma.09G150400, Glyma.09G152700, Glyma.09G152900, Glyma.09G153000, Glyma.09G154300, Glyma.09G155800, Glyma.09G157600, Glyma.09G158500, Glyma.09G158900, Glyma.09G164600, Glyma.09G166800, Glyma.09G166900, Glyma.09G169700, Glyma.09G171600, Glyma.09G173900, Glyma.09G174500, Glyma.09G174600,
Glyma.09G176300, Glyma.09G178400, Glyma.09G180100, Glyma.09G182000, Glyma.09G182200, Glyma.09G183100, Glyma.09G187200, Glyma.09G193200, Glyma.09G199800, Glyma.09G204400, Glyma.09G211500, Glyma.09G216200, Glyma.09G219200, Glyma.09G225000, Glyma.09G227500, Glyma.09G230800, Glyma.09G232300, Glyma.09G236300, Glyma.09G236500, Glyma.09G237100, Glyma.09G238400, Glyma.09G239300, Glyma.09G240400, Glyma.09G246700, Glyma.09G251900,
Glyma.09G253800, Glyma.09G256700, Glyma.09G256800, Glyma.09G257300, Glyma.09G268100, Glyma.09G269500, Glyma.09G269600, Glyma.09G272300, Glyma.09G275900, Glyma.09G276300, Glyma.09G278000, Glyma.09G282800, Glyma.09G283200, Glyma.09G283300, Glyma.09G284000, Glyma.09G284300, Glyma.09G284500, Glyma.10G003900, Glyma.10G005400, Glyma.10G007300, Glyma.10G007800, Glyma.10G009200, Glyma.10G009800, Glyma.10G013300, Glyma.10G017900,
Glyma.10G022800, Glyma.10G025900, Glyma.10G029000, Glyma.10G035300, Glyma.10G040300, Glyma.10G040400, Glyma.10G040800, Glyma.10G041500, Glyma.10G043700, Glyma.10G044100, Glyma.10G044800, Glyma.10G045400, Glyma.10G048600, Glyma.10G049800, Glyma.10G059700, Glyma.10G060300, Glyma.10G060400, Glyma.10G062300, Glyma.10G064500, Glyma.10G068500, Glyma.10G069800, Glyma.10G073400, Glyma.10G078800, Glyma.10G079500, Glyma.10G081900,
Glyma.10G084600, Glyma.10G084900, Glyma.10G085200, Glyma.10G089300, Glyma.10G089800, Glyma.10G092000, Glyma.10G093000, Glyma.10G094200, Glyma.10G094700, Glyma.10G100900, Glyma.10G101500, Glyma.10G102000, Glyma.10G106600, Glyma.10G107400, Glyma.10G108600, Glyma.10G109200, Glyma.10G111300, Glyma.10G114800, Glyma.10G115600, Glyma.10G116300, Glyma.10G116500, Glyma.10G119200, Glyma.10G119700, Glyma.10G120400, Glyma.10G126800,
Glyma.10G128100, Glyma.10G133700, Glyma.10G140200, Glyma.10G141600, Glyma.10G143600, Glyma.10G143800, Glyma.10G143900, Glyma.10G146000, Glyma.10G150400, Glyma.10G151600, Glyma.10G151700, Glyma.10G152600, Glyma.10G154000, Glyma.10G156300, Glyma.10G156400, Glyma.10G160800, Glyma.10G161200, Glyma.10G161900, Glyma.10G162100, Glyma.10G164500, Glyma.10G168800, Glyma.10G169000, Glyma.10G172700, Glyma.10G177600, Glyma.10G178800,
Glyma.10G178900, Glyma.10G185400, Glyma.10G186800, Glyma.10G191200, Glyma.10G193200, Glyma.10G198300, Glyma.10G198500, Glyma.10G201100, Glyma.10G206400, Glyma.10G208500, Glyma.10G213800, Glyma.10G217900, Glyma.10G220000, Glyma.10G226700, Glyma.10G232300, Glyma.10G233700, Glyma.10G236300, Glyma.10G237200, Glyma.10G237600, Glyma.10G241100, Glyma.10G241400, Glyma.10G241800, Glyma.10G246100, Glyma.10G246400, Glyma.10G247200

Regulon: Glyma.10G142200 targets
